A KEGG organism pathway
Organism: Streptococcus cristatus (Prokaryotes > Bacteria > Bacilli > Streptococcus)
Genes are placed on KEGG's reference pathway by orthology. The organism may not use every step.

## Reactions
Carbamoyl phosphate => Carbamate. ATP + Carbamate <=> ADP + Carbamoyl phosphate (R01395, EC 2.7.2.2). Catalysed by carbamate kinase: I872_07180.
Ammonia => L-Glutamine. ATP + L-Glutamate + Ammonia <=> ADP + Orthophosphate + L-Glutamine (R00253, EC 6.3.1.2). Catalysed by glutamine synthetase: I872_09130.
L-Glutamate <=> Ammonia. L-Glutamate + NADP+ + H2O <=> 2-Oxoglutarate + Ammonia + NADPH + H+ (R00248, EC 1.4.1.4). Catalysed by glutamate dehydrogenase (NADP+): I872_07835.
CO2 => HCO3-. HCO3- + H+ <=> CO2 + H2O (R10092, EC 4.2.1.1). Catalysed by carbonic anhydrase: I872_09420.

The pathway described above: Nitrogen metabolism - Streptococcus cristatus
KEGG pathway soi00910
Class: Metabolism > Energy metabolism
